A KEGG organism pathway
Organism: Ochrobactrum sp. MT180101 (Prokaryotes > Bacteria > Alphaproteobacteria > Ochrobactrum)
The steps and any description are KEGG's general ones. This genome's genes are matched to them by orthology.

[Reaction sequence 1 (genes listed for only part of it)]
1. L-Lysine <=> D-Lysine (R00460, EC 5.1.1.10). Catalysed by amino-acid racemase: HGK82_02030.
2. D-Lysine <=> 6-Amino-2-oxohexanoate (R13034). Catalysed by D-lysine oxidase: HGK82_21015.
3. 6-Amino-2-oxohexanoate => Delta1-Piperideine-2-carboxylate. 6-Amino-2-oxohexanoate <=> Delta1-Piperideine-2-carboxylate + H2O (R04175). Non-enzymatic.
4. Delta1-Piperideine-2-carboxylate => L-Pipecolate. L-Pipecolate + NADP+ <=> Delta1-Piperideine-2-carboxylate + NADPH + H+ (R02203, EC 1.5.1.21). Catalysed by delta1-piperideine-2-carboxylate reductase: HGK82_17590.
5. L-Pipecolate => (S)-2,3,4,5-Tetrahydropyridine-2-carboxylate. (S)-2,3,4,5-Tetrahydropyridine-2-carboxylate <=> L-Pipecolate (R08414). Catalysed by L-pipecolate oxidase: HGK82_08725.
6. (S)-2,3,4,5-Tetrahydropyridine-2-carboxylate => L-2-Aminoadipate 6-semialdehyde. Reaction R02317. No gene is listed for this step.
7. L-2-Aminoadipate 6-semialdehyde <=> L-2-Aminoadipate (R13037). Catalysed by L-aminoadipate-semialdehyde dehydrogenase: HGK82_08740.
8. L-2-Aminoadipate <=> 2-Oxoadipate. Reaction R01939. No gene is listed for this step.
9. 2-Oxoadipate => (R)-2-Hydroxyglutarate. 2-Oxoadipate + Oxygen <=> (R)-2-Hydroxyglutarate + CO2 (R13011, EC 1.13.11.93). Catalysed by 2-oxoadipate dioxygenase/decarboxylase: HGK82_08735.
10. (R)-2-Hydroxyglutarate => 2-Oxoglutarate. Reaction R13036. No gene is listed for this step.
11. 2-Oxoglutarate => Succinate. Reaction R12216. No gene is listed for this step.

[Further reactions]
- 5-Oxopentanoate <=> Glutarate. 5-Oxopentanoate + NAD+ + H2O <=> Glutarate + NADH + H+ (R02401, EC 1.2.1.20). Catalysed by succinate-semialdehyde dehydrogenase / glutarate-semialdehyde dehydrogenase: HGK82_09725, HGK82_15075.
- (S)-2-Hydroxyglutarate => 2-Oxoglutarate. (S)-2-Hydroxyglutarate + Quinone <=> 2-Oxoglutarate + Hydroquinone (R12217, EC 1.1.5.13). Catalysed by (S)-2-hydroxyglutarate dehydrogenase: lhgO (HGK82_09515).
- Glutarate => Glutaryl-CoA. Glutarate + Succinyl-CoA <=> Glutaryl-CoA + Succinate (R13035, EC 2.8.3.-). Catalysed by glutaryl-CoA transferase: HGK82_05090.
- Glutaryl-CoA => Crotonoyl-CoA. Glutaryl-CoA + Electron-transferring flavoprotein <=> Crotonoyl-CoA + Reduced electron-transferring flavoprotein + CO2 (R02488, EC 1.3.8.6). Catalysed by glutaryl-CoA dehydrogenase: HGK82_05085.
- Crotonoyl-CoA => (S)-3-Hydroxybutanoyl-CoA. (S)-3-Hydroxybutanoyl-CoA <=> Crotonoyl-CoA + H2O (R03026, EC 4.2.1.17). Catalysed by enoyl-CoA hydratase: HGK82_12405; 3-hydroxyacyl-CoA dehydrogenase / enoyl-CoA hydratase / 3-hydroxybutyryl-CoA epimerase: HGK82_22905.
- (S)-3-Hydroxybutanoyl-CoA <=> Acetoacetyl-CoA. (S)-3-Hydroxybutanoyl-CoA + NAD+ <=> Acetoacetyl-CoA + NADH + H+ (R01975, EC 1.1.1.35). Catalysed by 3-hydroxyacyl-CoA dehydrogenase / enoyl-CoA hydratase / 3-hydroxybutyryl-CoA epimerase: HGK82_22905.
- Acetoacetyl-CoA => Acetyl-CoA. 2 Acetyl-CoA <=> CoA + Acetoacetyl-CoA (R00238, EC 2.3.1.9). Catalysed by acetyl-CoA C-acetyltransferase: HGK82_06820, HGK82_10385, HGK82_18660, HGK82_22910.
- [Dihydrolipoyllysine-residue succinyltransferase] S-glutaryldihydrolipoyllysine => Glutaryl-CoA. Glutaryl-CoA + Enzyme N6-(dihydrolipoyl)lysine <=> CoA + [Dihydrolipoyllysine-residue succinyltransferase] S-glutaryldihydrolipoyllysine (R02571, EC 2.3.1.61). Catalysed by 2-oxoglutarate dehydrogenase E2 component (dihydrolipoamide succinyltransferase): odhB (HGK82_11410).
- Enzyme N6-(dihydrolipoyl)lysine => Enzyme N6-(lipoyl)lysine. Enzyme N6-(dihydrolipoyl)lysine + NAD+ <=> Enzyme N6-(lipoyl)lysine + NADH + H+ (R07618, EC 1.8.1.4). Catalysed by dihydrolipoyl dehydrogenase: lpdA (HGK82_05595), HGK82_11390, lpdA (HGK82_20250).
- 5-Aminopentanal => 5-Aminopentanoate. 5-Aminopentanal + NAD+ + H2O <=> 5-Aminopentanoate + NADH + H+ (R12215, EC 1.2.1.19). Catalysed by aminobutyraldehyde dehydrogenase: HGK82_15575.
- D-Lysine <=> 6-Amino-2-oxohexanoate. D-Lysine + 2-Oxo acid <=> 6-Amino-2-oxohexanoate + D-Amino acid (R02851, EC 2.6.1.21). Catalysed by D-alanine transaminase: HGK82_08900, HGK82_20290, HGK82_24590.
- 4-Trimethylammoniobutanal => 4-Trimethylammoniobutanoate. 4-Trimethylammoniobutanal + NAD+ + H2O <=> 4-Trimethylammoniobutanoate + NADH + H+ (R03283, EC 1.2.1.3). Catalysed by aldehyde dehydrogenase (NAD+): HGK82_09560, HGK82_17245, HGK82_21380, HGK82_24205.

The pathway described above: Lysine degradation - Ochrobactrum sp. MT180101
KEGG pathway ocr00310
Class: Metabolism > Amino acid metabolism
